Protein modification > cysteine disulfide formation
Vanilla planifolia, MapMan bin assignment (PLAZA 5.0)

Identifier: 18.12
Parent bin: Protein modification
Child terms with annotated genes: Protein modification > cysteine disulfide formation > endoplasmic reticulum (13); Protein modification > cysteine disulfide formation > chloroplast (4); Protein modification > cysteine disulfide formation > mitochondrion (4); Protein modification > cysteine disulfide formation > apoplast (1)

Protein modification > cysteine disulfide formation > endoplasmic reticulum (13):
- HPP92_002611
- HPP92_002689
- HPP92_003246
- HPP92_015880
- HPP92_015959
- HPP92_015969
- HPP92_016960
- HPP92_018301
- HPP92_018317
- HPP92_018505
- HPP92_019370
- HPP92_021741
- HPP92_027315

Protein modification > cysteine disulfide formation > chloroplast (4):
- HPP92_015221
- HPP92_015209
- HPP92_022166
- HPP92_016383

Protein modification > cysteine disulfide formation > mitochondrion (4):
- HPP92_026886
- HPP92_023672
- HPP92_023689
- HPP92_003488

Protein modification > cysteine disulfide formation > apoplast (1):
- HPP92_020133
